# Fatty acid biosynthesis - Denitratisoma sp. DHT3
KEGG pathway deni00061
Organism: Denitratisoma sp. DHT3 (Prokaryotes > Bacteria > Betaproteobacteria > Denitratisoma)
The steps and any description are KEGG's general ones. This genome's genes are matched to them by orthology.
Only part of this genome's gene assignments is listed here.
Class: Metabolism > Lipid metabolism

Fatty acid biosynthesis, elongation (module M00083, complete in this genome):
Step 1: Acetyl-[acyl-carrier protein] + Malonyl-[acyl-carrier protein] => Acetoacetyl-[acp]. Acetyl-[acyl-carrier protein] + Malonyl-[acyl-carrier protein] <=> Acetoacetyl-[acp] + CO2 + Acyl-carrier protein (R04355, EC 2.3.1.179). Catalysed by 3-oxoacyl-[acyl-carrier-protein] synthase II: fabF (B9N43_03485).
Step 2: Acetoacetyl-[acp] <=> (3R)-3-Hydroxybutanoyl-[acyl-carrier protein]. (3R)-3-Hydroxybutanoyl-[acyl-carrier protein] + NADP+ <=> Acetoacetyl-[acp] + NADPH + H+ (R04533, EC 1.1.1.100). Catalysed by 3-oxoacyl-[acyl-carrier protein] reductase: B9N43_04360, B9N43_09160.
Step 3: (3R)-3-Hydroxybutanoyl-[acyl-carrier protein] <=> But-2-enoyl-[acyl-carrier protein]. (3R)-3-Hydroxybutanoyl-[acyl-carrier protein] <=> But-2-enoyl-[acyl-carrier protein] + H2O (R04428, EC 4.2.1.59). Catalysed by 3-hydroxyacyl-[acyl-carrier-protein] dehydratase: fabZ (B9N43_04080).
Step 4: But-2-enoyl-[acyl-carrier protein] <=> Butyryl-[acp]. Reaction R04429 or R04430.
Step 5: Butyryl-[acp] + Malonyl-[acyl-carrier protein] => 3-Oxohexanoyl-[acp]. Butyryl-[acp] + Malonyl-[acyl-carrier protein] <=> 3-Oxohexanoyl-[acp] + CO2 + Acyl-carrier protein (R04952, EC 2.3.1.179). Catalysed by 3-oxoacyl-[acyl-carrier-protein] synthase II: fabF.
Step 6: 3-Oxohexanoyl-[acp] <=> (3R)-3-Hydroxyhexanoyl-[acyl-carrier protein]. (3R)-3-Hydroxyhexanoyl-[acyl-carrier protein] + NADP+ <=> 3-Oxohexanoyl-[acp] + NADPH + H+ (R04953, EC 1.1.1.100). Catalysed by 3-oxoacyl-[acyl-carrier protein] reductase: B9N43_04360, B9N43_09160.
Step 7: (3R)-3-Hydroxyhexanoyl-[acyl-carrier protein] <=> trans-Hex-2-enoyl-[acp]. (3R)-3-Hydroxyhexanoyl-[acyl-carrier protein] <=> trans-Hex-2-enoyl-[acp] + H2O (R04954, EC 4.2.1.59). Catalysed by 3-hydroxyacyl-[acyl-carrier-protein] dehydratase: fabZ.
Step 8: trans-Hex-2-enoyl-[acp] <=> Hexanoyl-[acp]. Reaction R04955 or R04956.
Step 9: Hexanoyl-[acp] + Malonyl-[acyl-carrier protein] => 3-Oxooctanoyl-[acp]. Hexanoyl-[acp] + Malonyl-[acyl-carrier protein] <=> 3-Oxooctanoyl-[acp] + CO2 + Acyl-carrier protein (R04957, EC 2.3.1.179). Catalysed by 3-oxoacyl-[acyl-carrier-protein] synthase II: fabF.
Step 10: 3-Oxooctanoyl-[acp] <=> (3R)-3-Hydroxyoctanoyl-[acyl-carrier protein]. (3R)-3-Hydroxyoctanoyl-[acyl-carrier protein] + NADP+ <=> 3-Oxooctanoyl-[acp] + NADPH + H+ (R04536, EC 1.1.1.100). Catalysed by 3-oxoacyl-[acyl-carrier protein] reductase: B9N43_04360, B9N43_09160.
Step 11: (3R)-3-Hydroxyoctanoyl-[acyl-carrier protein] <=> trans-Oct-2-enoyl-[acp]. (3R)-3-Hydroxyoctanoyl-[acyl-carrier protein] <=> trans-Oct-2-enoyl-[acp] + H2O (R04537, EC 4.2.1.59). Catalysed by 3-hydroxyacyl-[acyl-carrier-protein] dehydratase: fabZ.
Step 12: trans-Oct-2-enoyl-[acp] <=> Octanoyl-[acp]. Reaction R04958 or R04959.
Step 13: Octanoyl-[acp] + Malonyl-[acyl-carrier protein] => 3-Oxodecanoyl-[acp]. Octanoyl-[acp] + Malonyl-[acyl-carrier protein] <=> 3-Oxodecanoyl-[acp] + CO2 + Acyl-carrier protein (R04960, EC 2.3.1.179). Catalysed by 3-oxoacyl-[acyl-carrier-protein] synthase II: fabF.
Step 14: 3-Oxodecanoyl-[acp] <=> (3R)-3-Hydroxydecanoyl-[acyl-carrier protein]. (3R)-3-Hydroxydecanoyl-[acyl-carrier protein] + NADP+ <=> 3-Oxodecanoyl-[acp] + NADPH (R04534, EC 1.1.1.100). Catalysed by 3-oxoacyl-[acyl-carrier protein] reductase: B9N43_04360, B9N43_09160.
Step 15: (3R)-3-Hydroxydecanoyl-[acyl-carrier protein] <=> trans-Dec-2-enoyl-[acp]. (3R)-3-Hydroxydecanoyl-[acyl-carrier protein] <=> trans-Dec-2-enoyl-[acp] + H2O (R04535, EC 4.2.1.59). Catalysed by 3-hydroxyacyl-[acyl-carrier-protein] dehydratase: fabZ.
Step 16: trans-Dec-2-enoyl-[acp] <=> Decanoyl-[acp]. Reaction R04961 or R04962.
Step 17: Decanoyl-[acp] + Malonyl-[acyl-carrier protein] => 3-Oxododecanoyl-[acp]. Decanoyl-[acp] + Malonyl-[acyl-carrier protein] <=> 3-Oxododecanoyl-[acp] + CO2 + Acyl-carrier protein (R04963, EC 2.3.1.179). Catalysed by 3-oxoacyl-[acyl-carrier-protein] synthase II: fabF.
Step 18: 3-Oxododecanoyl-[acp] <=> (3R)-3-Hydroxydodecanoyl-[acyl-carrier protein]. (3R)-3-Hydroxydodecanoyl-[acyl-carrier protein] + NADP+ <=> 3-Oxododecanoyl-[acp] + NADPH + H+ (R04964, EC 1.1.1.100). Catalysed by 3-oxoacyl-[acyl-carrier protein] reductase: B9N43_04360, B9N43_09160.
Step 19: (3R)-3-Hydroxydodecanoyl-[acyl-carrier protein] <=> trans-Dodec-2-enoyl-[acp]. (3R)-3-Hydroxydodecanoyl-[acyl-carrier protein] <=> trans-Dodec-2-enoyl-[acp] + H2O (R04965, EC 4.2.1.59). Catalysed by 3-hydroxyacyl-[acyl-carrier-protein] dehydratase: fabZ.
Step 20: trans-Dodec-2-enoyl-[acp] <=> Dodecanoyl-[acyl-carrier protein]. Reaction R04724 or R04725.
Step 21: Dodecanoyl-[acyl-carrier protein] + Malonyl-[acyl-carrier protein] => 3-Oxotetradecanoyl-[acp]. Dodecanoyl-[acyl-carrier protein] + Malonyl-[acyl-carrier protein] <=> 3-Oxotetradecanoyl-[acp] + CO2 + Acyl-carrier protein (R04726, EC 2.3.1.179). Catalysed by 3-oxoacyl-[acyl-carrier-protein] synthase II: fabF.
Step 22: 3-Oxotetradecanoyl-[acp] <=> (3R)-3-Hydroxytetradecanoyl-[acyl-carrier protein]. (3R)-3-Hydroxytetradecanoyl-[acyl-carrier protein] + NADP+ <=> 3-Oxotetradecanoyl-[acp] + NADPH + H+ (R04566, EC 1.1.1.100). Catalysed by 3-oxoacyl-[acyl-carrier protein] reductase: B9N43_04360, B9N43_09160.
Step 23: (3R)-3-Hydroxytetradecanoyl-[acyl-carrier protein] <=> trans-Tetradec-2-enoyl-[acp]. (3R)-3-Hydroxytetradecanoyl-[acyl-carrier protein] <=> trans-Tetradec-2-enoyl-[acp] + H2O (R04568, EC 4.2.1.59). Catalysed by 3-hydroxyacyl-[acyl-carrier-protein] dehydratase: fabZ.
Step 24: trans-Tetradec-2-enoyl-[acp] <=> Tetradecanoyl-[acp]. Reaction R04966 or R04967.
Step 25: Tetradecanoyl-[acp] + Malonyl-[acyl-carrier protein] => 3-Oxohexadecanoyl-[acp]. Tetradecanoyl-[acp] + Malonyl-[acyl-carrier protein] <=> 3-Oxohexadecanoyl-[acp] + CO2 + Acyl-carrier protein (R04968, EC 2.3.1.179). Catalysed by 3-oxoacyl-[acyl-carrier-protein] synthase II: fabF.
Step 26: 3-Oxohexadecanoyl-[acp] <=> (3R)-3-Hydroxypalmitoyl-[acyl-carrier protein]. (3R)-3-Hydroxypalmitoyl-[acyl-carrier protein] + NADP+ <=> 3-Oxohexadecanoyl-[acp] + NADPH + H+ (R04543, EC 1.1.1.100). Catalysed by 3-oxoacyl-[acyl-carrier protein] reductase: B9N43_04360, B9N43_09160.
Step 27: (3R)-3-Hydroxypalmitoyl-[acyl-carrier protein] <=> trans-Hexadec-2-enoyl-[acp]. (3R)-3-Hydroxypalmitoyl-[acyl-carrier protein] <=> trans-Hexadec-2-enoyl-[acp] + H2O (R04544, EC 4.2.1.59). Catalysed by 3-hydroxyacyl-[acyl-carrier-protein] dehydratase: fabZ.
Step 28: trans-Hexadec-2-enoyl-[acp] <=> Hexadecanoyl-[acp]. Reaction R04969 or R04970.

Further reactions:
- Acetyl-CoA <=> Malonyl-CoA. ATP + Acetyl-CoA + HCO3- <=> ADP + Orthophosphate + Malonyl-CoA (R00742, EC 6.4.1.2). Catalysed by acetyl-CoA carboxylase, biotin carboxylase subunit: accC (B9N43_13020); acetyl-CoA carboxylase biotin carboxyl carrier protein: accB (B9N43_13015).
- Malonyl-CoA => Malonyl-[acyl-carrier protein]. Malonyl-CoA + Acyl-carrier protein <=> CoA + Malonyl-[acyl-carrier protein] (R01626, EC 2.3.1.39). Catalysed by [acyl-carrier-protein] S-malonyltransferase: fabD (B9N43_03470).
- Acyl-[acyl-carrier protein] + Malonyl-[acyl-carrier protein] => 3-Oxoacyl-[acyl-carrier protein]. Acyl-[acyl-carrier protein] + Malonyl-[acyl-carrier protein] <=> 3-Oxoacyl-[acyl-carrier protein] + CO2 + Acyl-carrier protein (R02768, EC 2.3.1.179). Catalysed by 3-oxoacyl-[acyl-carrier-protein] synthase II: fabF.
- 3-Oxoacyl-[acyl-carrier protein] <=> (3R)-3-Hydroxyacyl-[acyl-carrier protein]. (3R)-3-Hydroxyacyl-[acyl-carrier protein] + NADP+ <=> 3-Oxoacyl-[acyl-carrier protein] + NADPH + H+ (R02767, EC 1.1.1.100). Catalysed by 3-oxoacyl-[acyl-carrier protein] reductase: B9N43_04360, B9N43_09160.
- (3R)-3-Hydroxyacyl-[acyl-carrier protein] <=> trans-2,3-Dehydroacyl-[acyl-carrier protein]. (3R)-3-Hydroxyacyl-[acyl-carrier protein] <=> trans-2,3-Dehydroacyl-[acyl-carrier protein] + H2O (R10208, EC 4.2.1.59). Catalysed by 3-hydroxyacyl-[acyl-carrier-protein] dehydratase: fabZ.
- Hexadecanoyl-[acp] + Malonyl-[acyl-carrier protein] => 3-Oxostearoyl-[acp]. Hexadecanoyl-[acp] + Malonyl-[acyl-carrier protein] <=> 3-Oxostearoyl-[acp] + Acyl-carrier protein + CO2 (R07762, EC 2.3.1.179). Catalysed by 3-oxoacyl-[acyl-carrier-protein] synthase II: fabF.
- 3-Oxostearoyl-[acp] <=> (3R)-3-Hydroxyoctadecanoyl-[acyl-carrier protein]. 3-Oxostearoyl-[acp] + NADPH + H+ <=> (3R)-3-Hydroxyoctadecanoyl-[acyl-carrier protein] + NADP+ (R07763, EC 1.1.1.100). Catalysed by 3-oxoacyl-[acyl-carrier protein] reductase: B9N43_04360, B9N43_09160.
- (3R)-3-Hydroxyoctadecanoyl-[acyl-carrier protein] <=> (2E)-Octadecenoyl-[acp]. (3R)-3-Hydroxyoctadecanoyl-[acyl-carrier protein] <=> (2E)-Octadecenoyl-[acp] + H2O (R07764, EC 2.3.1.-, 4.2.1.-). Catalysed by 3-hydroxyacyl-[acyl-carrier-protein] dehydratase: fabZ.

Modules complete in this genome:
- Fatty acid biosynthesis, elongation (M00083)
